Organism: Listeria monocytogenes 10403S
Source: 10403s_RastCyc 1.0.2.1
This pathway was predicted computationally in this organism.

Reactions in order:
1. D-sorbitol-6-phosphate + NAD+ => H+ + D-fructose 6-phosphate + NADH (EC 1.1.1.140)
   enzyme: FIG001702: Sorbitol-6-phosphate 2-dehydrogenase (EC 1.1.1.140), encoded by LMRG_00228

Genes (1): LMRG_00228

The pathway described above is: sorbitol degradation II

Identifier: SORBDEG-PWY
Pathway class: Sugar Alcohols Degradation
Linked pathways: D-sorbitol-6-phosphate -> import by a phosphotransferase system; D-fructose 6-phosphate -> glycolysis I
Evidence: computational
